# Predicted complex DYNC1H1-DYNC1I1-DYNC1I2-DYNC1LI1 and others
Organism: Homo sapiens
Complex Portal accession: CPX-21779

Components:
DYNC1I1 (Cytoplasmic dynein 1 intermediate chain 1, UniProt O14576)
DYNC1LI2 (Cytoplasmic dynein 1 light intermediate chain 2, UniProt O43237)
DYNLT3 (Dynein light chain Tctex-type 3, UniProt P51808)
PCBP4 (Poly(rC)-binding protein 4, UniProt P57723)
DYNLT1 (Dynein light chain Tctex-type 1, UniProt P63172)
DYNC1I2 (Cytoplasmic dynein 1 intermediate chain 2, UniProt Q13409)
DYNC1H1 (Cytoplasmic dynein 1 heavy chain 1, UniProt Q14204)
DYNLRB1 (Dynein light chain roadblock-type 1, UniProt Q9NP97)
DYNC1LI1 (Cytoplasmic dynein 1 light intermediate chain 1, UniProt Q9Y6G9)

hu.MAP: huMAP3_07382.1
Evidence: machine learning method evidence used in automatic assertion (ECO:0008004)